Transport, Inner Membrane in Nitrolancea hollandica Lb
Subsystem of EMBL GEMs Nitrolancea hollandica Lb, a genome-scale metabolic model of Nitrolancea hollandica Lb. It holds 57 reactions and 13 genes.
The model file names no subsystems; reactions are grouped by the subsystem or pathway that their identifiers have in BiGG, VMH, KEGG or MetaCyc, so a group may be only a fragment of its pathway.

- 1,2-Diacyl-sn-glycerol (didodecanoyl, n-C12:0) [periplasm] -> 1,2-Diacyl-sn-glycerol (didodecanoyl, n-C12:0) [cytosol]. 1,2 diacylglycerol transport via flipping (periplasm to cytoplasm, n-C12:0), no gene assigned.
- 1,2-Diacyl-sn-glycerol (ditetradecanoyl, n-C14:0) [periplasm] -> 1,2-Diacyl-sn-glycerol (ditetradecanoyl, n-C14:0) [cytosol]. 1,2 diacylglycerol transport via flipping (periplasm to cytoplasm, n-C14:0), no gene assigned.
- 1,2-Diacyl-sn-glycerol (ditetradec-7-enoyl, n-C14:1) [periplasm] -> 1,2-Diacyl-sn-glycerol (ditetradec-7-enoyl, n-C14:1) [cytosol]. 1,2 diacylglycerol transport via flipping (periplasm to cytoplasm, n-C14:1), no gene assigned.
- 1,2-Diacyl-sn-glycerol (dihexadecanoyl, n-C16:0) [periplasm] -> 1,2-Diacyl-sn-glycerol (dihexadecanoyl, n-C16:0) [cytosol]. 1,2 diacylglycerol transport via flipping (periplasm to cytoplasm, n-C16:0), no gene assigned.
- 1,2-Diacyl-sn-glycerol (dihexadec-9-enoyl, n-C16:1) [periplasm] -> 1,2-Diacyl-sn-glycerol (dihexadec-9-enoyl, n-C16:1) [cytosol]. 1,2 diacylglycerol transport via flipping (periplasm to cytoplasm, n-C16:1), no gene assigned.
- 1,2-Diacyl-sn-glycerol (dioctadecanoyl, n-C18:0) [periplasm] -> 1,2-Diacyl-sn-glycerol (dioctadecanoyl, n-C18:0) [cytosol]. 1,2 diacylglycerol transport via flipping (periplasm to cytoplasm, n-C18:0), no gene assigned.
- 1,2-Diacyl-sn-glycerol (dioctadec-11-enoyl, n-C18:1) [periplasm] -> 1,2-Diacyl-sn-glycerol (dioctadec-11-enoyl, n-C18:1) [cytosol]. 1,2 diacylglycerol transport via flipping (periplasm to cytoplasm, n-C18:1), no gene assigned.
- (R)-Propane-1,2-diol [periplasm] <-> (R)-Propane-1,2-diol [cytosol]. (R)-Propane-1,2-diol facilitated transport (periplasm), no gene assigned.
- 2-hexadecanoyl-sn-glycerol 3-phosphate [periplasm] -> 2-hexadecanoyl-sn-glycerol 3-phosphate [cytosol]. 2-Acyl-sn-glycero-3-phosphatidate (n-C16:0) transporter via facilitated diffusion (periplasm), no gene assigned.
- 2-Acyl-sn-glycero-3-phosphoethanolamine (n-C12:0) [periplasm] -> 2-Acyl-sn-glycero-3-phosphoethanolamine (n-C12:0) [cytosol]. 2-Acyl-sn-glycero-3-phosphoethanolamine (n-C12:0) transporter via facilitated diffusion (periplasm), no gene assigned.
- 2-Acyl-sn-glycero-3-phosphoethanolamine (n-C14:0) [periplasm] -> 2-Acyl-sn-glycero-3-phosphoethanolamine (n-C14:0) [cytosol]. 2-Acyl-sn-glycero-3-phosphoethanolamine (n-C14:0) transporter via facilitated diffusion (periplasm), no gene assigned.
- 2-Acyl-sn-glycero-3-phosphoethanolamine (n-C16:0) [periplasm] -> 2-Acyl-sn-glycero-3-phosphoethanolamine (n-C16:0) [cytosol]. 2-Acyl-sn-glycero-3-phosphoethanolamine (n-C16:0) transporter via facilitated diffusion (periplasm), no gene assigned.
- 2-Acyl-sn-glycero-3-phosphoethanolamine (n-C18:0) [periplasm] -> 2-Acyl-sn-glycero-3-phosphoethanolamine (n-C18:0) [cytosol]. 2-Acyl-sn-glycero-3-phosphoethanolamine (n-C18:0) transporter via facilitated diffusion (periplasm), no gene assigned.
- 2-Acyl-sn-glycero-3-phosphoethanolamine (n-C18:1) [periplasm] -> 2-Acyl-sn-glycero-3-phosphoethanolamine (n-C18:1) [cytosol]. 2-Acyl-sn-glycero-3-phosphoethanolamine (n-C18:1) transporter via facilitated diffusion (periplasm), no gene assigned.
- 2-Acyl-sn-glycero-3-phosphoglycerol (n-C16:1) [periplasm] -> 2-Acyl-sn-glycero-3-phosphoglycerol (n-C16:1) [cytosol]. 2-Acyl-sn-glycero-3-phosphoglycerol (n-C16:1) transporter via facilitated diffusion (periplasm), no gene assigned.
- H+ [periplasm] + 2-Dehydro-D-gluconate [periplasm] -> H+ [cytosol] + 2-Dehydro-D-gluconate [cytosol]. 2DHGLCNkt tpp, no gene assigned.
- H+ [periplasm] + 3-Oxoadipate [periplasm] <-> H+ [cytosol] + 3-Oxoadipate [cytosol]. 3OXOADPt LPAREN pp RPAREN, no gene assigned.
- H+ [periplasm] + 4-Hydroxyphenylacetate [periplasm] -> H+ [cytosol] + 4-Hydroxyphenylacetate [cytosol]. 4 hydroxyphenylacetate transport in via proton symport periplasm, encoded by WP_008476864.1.
- Agmatine [cytosol] + L-Arginine [periplasm] <-> L-Arginine [cytosol] + Agmatine [periplasm]. Arginine/agmatine antiport (periplasm), encoded by WP_008475905.1.
- Arsenite [cytosol] + ATP [cytosol] + H2O [cytosol] -> ADP [cytosol] + H+ [cytosol] + Phosphate [cytosol] + Arsenite [periplasm]. Arsenite efflux via ATP hydrolysis (periplasm) (EC 3.6.3.16), encoded by WP_008475086.1.
- H+ [periplasm] + Arsenate [periplasm] <-> Arsenate [cytosol] + H+ [cytosol]. Arsenate reversible transport via symport (periplasm), encoded by WP_008474841.1.
- ATP [cytosol] + H2O [cytosol] + Calcium [periplasm] -> ADP [cytosol] + Calcium [cytosol] + H+ [cytosol] + Phosphate [cytosol]. Calcium transport via ABC system (periplasm) (EC 3.6.3.8), encoded by WP_008481810.1.
- Catechol [periplasm] <-> Catechol [cytosol]. Catechol transport via diffusion   periplasm, no gene assigned.
- CO2 [periplasm] <-> CO2 [cytosol]. CO2 transporter via diffusion (periplasm), spontaneous (no gene).
- ATP [cytosol] + CoA [cytosol] + H+ [periplasm] + Isobutyrate [periplasm] -> AMP [cytosol] + H+ [cytosol] + Diphosphate [cytosol] + Isobutyryl-CoA [cytosol]. Fatty-acid--CoA ligase (isobutanoate transport via vectoral Co-A coupling), encoded by WP_008481213.1.
- ATP [cytosol] + CoA [cytosol] + Butyrate (n-C4:0) [periplasm] + H+ [periplasm] -> AMP [cytosol] + Butanoyl-CoA [cytosol] + H+ [cytosol] + Diphosphate [cytosol]. Fatty-acid--CoA ligase (butanoate transport via vectoral Co-A coupling), encoded by WP_008481213.1.
- Glycerol [cytosol] <-> Glycerol [periplasm]. Glycerol transport via channel (periplasm), spontaneous (no gene).
- H2O [periplasm] <-> H2O [cytosol]. H2O transport via diffusion (periplasm), spontaneous (no gene).
- H+ [periplasm] + Mn2+ [periplasm] -> H+ [cytosol] + Mn2+ [cytosol]. Manganese (Mn+2) transport in via proton symport (periplasm), encoded by WP_051006767.1.
- Potassium [cytosol] + Ammonium [periplasm] -> Ammonium [cytosol] + Potassium [periplasm]. Ammonium transport out via K+ antiport (periplasm), encoded by WP_051006724.1.
- ATP [cytosol] + H2O [cytosol] + 1,2-didodecanoyl-sn-glycerol 3-phosphate [cytosol] -> ADP [cytosol] + H+ [cytosol] + Phosphate [cytosol] + 1,2-didodecanoyl-sn-glycerol 3-phosphate [periplasm]. Phosphatidate transport via ABC system (n-C12:0, periplasm), encoded by WP_008478887.1 or WP_008480447.1 or WP_051006672.1.
- ATP [cytosol] + H2O [cytosol] + 1,2-ditetradecanoyl-sn-glycerol 3-phosphate [cytosol] -> ADP [cytosol] + H+ [cytosol] + Phosphate [cytosol] + 1,2-ditetradecanoyl-sn-glycerol 3-phosphate [periplasm]. Phosphatidate transport via ABC system (n-C14:0, periplasm), encoded by WP_008478887.1 or WP_008480447.1 or WP_051006672.1.
- ATP [cytosol] + H2O [cytosol] + 1,2-ditetradec-7-enoyl-sn-glycerol 3-phosphate [cytosol] -> ADP [cytosol] + H+ [cytosol] + Phosphate [cytosol] + 1,2-ditetradec-7-enoyl-sn-glycerol 3-phosphate [periplasm]. Phosphatidate transport via ABC system (n-C14:1, periplasm), encoded by WP_008478887.1 or WP_008480447.1 or WP_051006672.1.
- ATP [cytosol] + H2O [cytosol] + 1,2-dihexadecanoyl-sn-glycerol 3-phosphate [cytosol] -> ADP [cytosol] + H+ [cytosol] + Phosphate [cytosol] + 1,2-dihexadecanoyl-sn-glycerol 3-phosphate [periplasm]. Phosphatidate transport via ABC system (n-C16:0, periplasm), encoded by WP_008478887.1 or WP_008480447.1 or WP_051006672.1.
- ATP [cytosol] + H2O [cytosol] + 1,2-dihexadec-9-enoyl-sn-glycerol 3-phosphate [cytosol] -> ADP [cytosol] + H+ [cytosol] + Phosphate [cytosol] + 1,2-dihexadec-9-enoyl-sn-glycerol 3-phosphate [periplasm]. Phosphatidate transport via ABC system (n-C16:1, periplasm), encoded by WP_008478887.1 or WP_008480447.1 or WP_051006672.1.
- ATP [cytosol] + H2O [cytosol] + 1,2-dioctadecanoyl-sn-glycerol 3-phosphate [cytosol] -> ADP [cytosol] + H+ [cytosol] + Phosphate [cytosol] + 1,2-dioctadecanoyl-sn-glycerol 3-phosphate [periplasm]. Phosphatidate transport via ABC system (n-C18:0, periplasm), encoded by WP_008478887.1 or WP_008480447.1 or WP_051006672.1.
- ATP [cytosol] + H2O [cytosol] + 1,2-dioctadec-11-enoyl-sn-glycerol 3-phosphate [cytosol] -> ADP [cytosol] + H+ [cytosol] + Phosphate [cytosol] + 1,2-dioctadec-11-enoyl-sn-glycerol 3-phosphate [periplasm]. Phosphatidate transport via ABC system (n-C18:1, periplasm), encoded by WP_008478887.1 or WP_008480447.1 or WP_051006672.1.
- ATP [cytosol] + H2O [cytosol] + Phosphatidylethanolamine (didodecanoyl, n-C12:0) [cytosol] -> ADP [cytosol] + H+ [cytosol] + Phosphate [cytosol] + Phosphatidylethanolamine (didodecanoyl, n-C12:0) [periplasm]. Phosphatidylethanolamine transport via ABC system (n-C12:0, periplasm), encoded by WP_008478887.1 or WP_008480447.1 or WP_051006672.1.
- ATP [cytosol] + H2O [cytosol] + Phosphatidylethanolamine (ditetradecanoyl, n-C14:0) [cytosol] -> ADP [cytosol] + H+ [cytosol] + Phosphate [cytosol] + Phosphatidylethanolamine (ditetradecanoyl, n-C14:0) [periplasm]. Phosphatidylethanolamine transport via ABC system (n-C14:0, periplasm), encoded by WP_008478887.1 or WP_008480447.1 or WP_051006672.1.
- ATP [cytosol] + H2O [cytosol] + Phosphatidylethanolamine (dihexadecanoyl, n-C16:0) [cytosol] -> ADP [cytosol] + H+ [cytosol] + Phosphate [cytosol] + Phosphatidylethanolamine (dihexadecanoyl, n-C16:0) [periplasm]. Phosphatidylethanolamine transport via ABC system (n-C16:0, periplasm), encoded by WP_008478887.1 or WP_008480447.1 or WP_051006672.1.
- ATP [cytosol] + H2O [cytosol] + Phosphatidylethanolamine (dioctadecanoyl, n-C18:0) [cytosol] -> ADP [cytosol] + H+ [cytosol] + Phosphate [cytosol] + Phosphatidylethanolamine (dioctadecanoyl, n-C18:0) [periplasm]. Phosphatidylethanolamine transport via ABC system (n-C18:0, periplasm), encoded by WP_008478887.1 or WP_008480447.1 or WP_051006672.1.
- ATP [cytosol] + H2O [cytosol] + Phosphatidylethanolamine (dioctadec-11-enoyl, n-C18:1) [cytosol] -> ADP [cytosol] + H+ [cytosol] + Phosphate [cytosol] + Phosphatidylethanolamine (dioctadec-11-enoyl, n-C18:1) [periplasm]. Phosphatidylethanolamine transport via ABC system (n-C18:1, periplasm), encoded by WP_008478887.1 or WP_008480447.1 or WP_051006672.1.
- ATP [cytosol] + H2O [cytosol] + Phosphatidylglycerol (didodecanoyl, n-C12:0) [cytosol] -> ADP [cytosol] + H+ [cytosol] + Phosphate [cytosol] + Phosphatidylglycerol (didodecanoyl, n-C12:0) [periplasm]. Phosphatidylglycerol transport via ABC system (n-C12:0, periplasm), encoded by WP_008478887.1 or WP_008480447.1 or WP_051006672.1.
- ATP [cytosol] + H2O [cytosol] + Phosphatidylglycerol (ditetradecanoyl, n-C14:0) [cytosol] -> ADP [cytosol] + H+ [cytosol] + Phosphate [cytosol] + Phosphatidylglycerol (ditetradecanoyl, n-C14:0) [periplasm]. Phosphatidylglycerol transport via ABC system (n-C14:0, periplasm), encoded by WP_008478887.1 or WP_008480447.1 or WP_051006672.1.
- ATP [cytosol] + H2O [cytosol] + Phosphatidylglycerol (ditetradec-7-enoyl, n-C14:1) [cytosol] -> ADP [cytosol] + H+ [cytosol] + Phosphate [cytosol] + Phosphatidylglycerol (ditetradec-7-enoyl, n-C14:1) [periplasm]. Phosphatidylglycerol transport via ABC system (n-C14:1, periplasm), encoded by WP_008478887.1 or WP_008480447.1 or WP_051006672.1.
- ATP [cytosol] + H2O [cytosol] + Phosphatidylglycerol (dihexadecanoyl, n-C16:0) [cytosol] -> ADP [cytosol] + H+ [cytosol] + Phosphate [cytosol] + Phosphatidylglycerol (dihexadecanoyl, n-C16:0) [periplasm]. Phosphatidylglycerol transport via ABC system (n-C16:0, periplasm), encoded by WP_008478887.1 or WP_008480447.1 or WP_051006672.1.
- ATP [cytosol] + H2O [cytosol] + Phosphatidylglycerol (dihexadec-9-enoyl, n-C16:1) [cytosol] -> ADP [cytosol] + H+ [cytosol] + Phosphate [cytosol] + Phosphatidylglycerol (dihexadec-9-enoyl, n-C16:1) [periplasm]. Phosphatidylglycerol transport via ABC system (n-C16:1, periplasm), encoded by WP_008478887.1 or WP_008480447.1 or WP_051006672.1.
- ATP [cytosol] + H2O [cytosol] + Phosphatidylglycerol (dioctadecanoyl, n-C18:0) [cytosol] -> ADP [cytosol] + H+ [cytosol] + Phosphate [cytosol] + Phosphatidylglycerol (dioctadecanoyl, n-C18:0) [periplasm]. Phosphatidylglycerol transport via ABC system (n-C18:0, periplasm), encoded by WP_008478887.1 or WP_008480447.1 or WP_051006672.1.
- ATP [cytosol] + H2O [cytosol] + Phosphatidylglycerol (dioctadec-11-enoyl, n-C18:1) [cytosol] -> ADP [cytosol] + H+ [cytosol] + Phosphate [cytosol] + Phosphatidylglycerol (dioctadec-11-enoyl, n-C18:1) [periplasm]. Phosphatidylglycerol transport via ABC system (n-C18:1, periplasm), encoded by WP_008478887.1 or WP_008480447.1 or WP_051006672.1.
- ATP [cytosol] + H2O [cytosol] + Phosphatidylglycerophosphate (ditetradecanoyl, n-C14:0) [cytosol] -> ADP [cytosol] + H+ [cytosol] + Phosphate [cytosol] + Phosphatidylglycerophosphate (ditetradecanoyl, n-C14:0) [periplasm]. Phosphatidylglycerophosphate transport via ABC system (n-C14:0, periplasm), encoded by WP_008478887.1 or WP_008480447.1 or WP_051006672.1.
- ATP [cytosol] + H2O [cytosol] + Phosphatidylglycerophosphate (ditetradec-7-enoyl, n-C14:1) [cytosol] -> ADP [cytosol] + H+ [cytosol] + Phosphate [cytosol] + Phosphatidylglycerophosphate (ditetradec-7-enoyl, n-C14:1) [periplasm]. Phosphatidylglycerophosphate transport via ABC system (n-C14:1, periplasm), encoded by WP_008478887.1 or WP_008480447.1 or WP_051006672.1.
- ATP [cytosol] + H2O [cytosol] + Phosphatidylglycerophosphate (dihexadecanoyl, n-C16:0) [cytosol] -> ADP [cytosol] + H+ [cytosol] + Phosphate [cytosol] + Phosphatidylglycerophosphate (dihexadecanoyl, n-C16:0) [periplasm]. Phosphatidylglycerophosphate transport via ABC system (n-C16:0, periplasm), encoded by WP_008478887.1 or WP_008480447.1 or WP_051006672.1.
- ATP [cytosol] + H2O [cytosol] + Phosphatidylglycerophosphate (dihexadec-9-enoyl, n-C16:1) [cytosol] -> ADP [cytosol] + H+ [cytosol] + Phosphate [cytosol] + Phosphatidylglycerophosphate (dihexadec-9-enoyl, n-C16:1) [periplasm]. Phosphatidylglycerophosphate transport via ABC system (n-C16:1, periplasm), encoded by WP_008478887.1 or WP_008480447.1 or WP_051006672.1.
- ATP [cytosol] + H2O [cytosol] + Phosphatidylglycerophosphate (dioctadecanoyl, n-C18:0) [cytosol] -> ADP [cytosol] + H+ [cytosol] + Phosphate [cytosol] + Phosphatidylglycerophosphate (dioctadecanoyl, n-C18:0) [periplasm]. Phosphatidylglycerophosphate transport via ABC system (n-C18:0, periplasm), encoded by WP_008478887.1 or WP_008480447.1 or WP_051006672.1.
- ATP [cytosol] + H2O [cytosol] + Phosphatidylglycerophosphate (dioctadec-11-enoyl, n-C18:1) [cytosol] -> ADP [cytosol] + H+ [cytosol] + Phosphate [cytosol] + Phosphatidylglycerophosphate (dioctadec-11-enoyl, n-C18:1) [periplasm]. Phosphatidylglycerophosphate transport via ABC system (n-C18:1, periplasm), encoded by WP_008478887.1 or WP_008480447.1 or WP_051006672.1.
- H2O [cytosol] + Diphosphate [cytosol] -> 2 Phosphate [cytosol] + H+ [periplasm]. Inorganic diphosphatase (one proton translocation) (periplasm) (EC 3.6.1.1), encoded by WP_040669533.1.
- Urea [periplasm] <-> Urea [cytosol]. Urea transport via facilitate diffusion (periplasm), encoded by WP_083856635.1.